Gluconeogenesis in Fusarium napiforme

Class: Carbohydrate biosynthesis. Proteins placed by automatic annotation (unreviewed entries).

Member: triose-phosphate isomerase (EC 5.3.1.1). Genes: FNAPI_7438 (A0A8H5J9W6)
  D-glyceraldehyde 3-phosphate = dihydroxyacetone phosphate [RHEA:18585]
Member: phosphoenolpyruvate carboxykinase (ATP) (EC 4.1.1.49). Genes: FNAPI_5372 (A0A8H5JLV5)
  oxaloacetate + ATP = phosphoenolpyruvate + ADP + CO2 [RHEA:18617]
Member: pyruvate carboxylase (EC 6.4.1.1). Genes: FNAPI_10559 (A0A8H5IP06)
  hydrogencarbonate + pyruvate + ATP = oxaloacetate + ADP + phosphate + H(+) [RHEA:20844]
